Basal transcription factors - Methanoculleus marisnigri
KEGG pathway mem03022
Organism: Methanoculleus marisnigri (Prokaryotes > Archaea > Methanobacteriota > Methanoculleus)
Derived from the reference map by orthology, which does not show that the pathway is active here.
Class: Genetic Information Processing > Transcription

[Genes]
- Memar_0473: Transcription initiation factor IIB (TFIIB) [K03124]
- Memar_1388: TATA binding protein of transcription factor TFIID [K03120]
- Memar_1252: TATA binding protein of transcription factor TFIID [K03120]
- Memar_1524: Transcription factor IIE (TFIIE), alpha subunit [K03136]
- Memar_0789: helicase c2 [K10844; EC 5.6.2.3]
